Organism: Porphyromonas gingivicanis. Proteins placed by automatic annotation (unreviewed entries).

Sub-pathway: (R)-pantoate from 3-methyl-2-oxobutanoate
Step 1 of 2: 3-methyl-2-oxobutanoate hydroxymethyltransferase (EC 2.1.2.11). Genes: panB (HQ36_01200, A0A0A2G751)
  (6R)-5,10-methylene-5,6,7,8-tetrahydrofolate + 3-methyl-2-oxobutanoate + H2O = 2-dehydropantoate + (6S)-5,6,7,8-tetrahydrofolate [RHEA:11824]
Step 2 of 2: 2-dehydropantoate 2-reductase (EC 1.1.1.169). Genes: HQ36_07470 (A0A0A2G4N4)
  (R)-pantoate + NADP(+) = 2-dehydropantoate + NADPH + H(+) [RHEA:16233]

Sub-pathway: beta-alanine from L-aspartate
Step 1 of 1: aspartate 1-decarboxylase (EC 4.1.1.11). Genes: panD (HQ36_03605, A0A0A2G462)
  L-aspartate + H(+) = beta-alanine + CO2 [RHEA:19497]

Sub-pathway: (R)-pantothenate from (R)-pantoate and beta-alanine
Step 1 of 1: pantoate--beta-alanine ligase (AMP-forming) (EC 6.3.2.1). Genes: panC (HQ36_03030, A0A0A2GBV4)
  (R)-pantoate + beta-alanine + ATP = (R)-pantothenate + AMP + diphosphate + H(+) [RHEA:10912]

Pathway: (R)-pantothenate biosynthesis (cofactor biosynthesis) in Porphyromonas gingivicanis.
